One subsystem of Minicystis-rosea (paromita98/RECONSTRUCTION-OF-GENOME-SCALE-METABOLIC-MODEL), a genome-scale metabolic model of Minicystis rosea: 27 reactions and 6 genes.

- O2 + L-Malate → H2O2 + Oxaloacetate in the cytosol. (S)-Malate:oxygen oxidoreductase (EC 1.1.5.4, 1.1.3.3), no gene assigned. KEGG R00360; MetaNetX MNXR101715.
- H2O + Acetyl-CoA + Oxaloacetate → H+ + CoA + Citrate in the cytosol. acetyl-CoA:oxaloacetate C-acetyltransferase (thioester-hydrolysing) (EC 2.3.3.3, 2.3.3.16, 2.3.3.1, 4.1.3.7), no gene assigned. KEGG R00351; MetaNetX MNXR96920.
- Citrate ⇌ Isocitrate in the cytosol. citrate hydroxymutase (EC 4.2.1.3, 4.2.1.4), no gene assigned. KEGG R01324; MetaNetX MNXR95384.
- NADP + Isocitrate → CO2 + 2-Oxoglutarate + NADPH in the cytosol. Isocitrate:NADP+ oxidoreductase (decarboxylating) (EC 1.1.1.42), encoded by NZ_CP016211_1_8034820_8033525. KEGG R00267; MetaNetX MNXR100781.
- CO2 + H+ + Succinyl-CoA + 2 Reducedferredoxin ⇌ 2-Oxoglutarate + CoA + 2 Oxidizedferredoxin in the cytosol. 2-oxoglutarate synthase (EC 1.2.7.3, 1.2.7.9), no gene assigned.
- NADP + Isocitrate ⇌ H+ + NADPH + Oxalosuccinate in the cytosol. Isocitrate:NADP+ oxidoreductase (decarboxylating) (EC 1.1.1.42), encoded by NZ_CP016211_1_8034820_8033525. KEGG R01899; MetaNetX MNXR105340.
- H+ + Oxalosuccinate → CO2 + 2-Oxoglutarate in the cytosol. oxalosuccinate carboxy-lyase (2-oxoglutarate-forming) (EC 1.1.1.42), encoded by NZ_CP016211_1_8034820_8033525. KEGG R00268; MetaNetX MNXR105305.
- NADP + D-threo-Isocitric acid ⇌ H+ + NADPH + Oxalosuccinate in the cytosol. Isocitrate:NADP+ oxidoreductase (EC 1.1.1.42), encoded by NZ_CP016211_1_8034820_8033525.
- NADP + D-erythro-Isocitric acid ⇌ H+ + NADPH + Oxalosuccinate in the cytosol. Isocitrate:NADP+ oxidoreductase (EC 1.1.1.42), encoded by NZ_CP016211_1_8034820_8033525.
- Isocitrate ⇌ H2O + cis-Aconitate in the cytosol. isocitrate hydro-lyase (cis-aconitate-forming) (EC 4.2.1.3, 4.2.1.4), no gene assigned. KEGG R01900; MetaNetX MNXR95387.
- Citrate ⇌ H2O + cis-Aconitate in the cytosol. citrate hydro-lyase (cis-aconitate-forming) (EC 4.2.1.3, 4.2.1.4), no gene assigned. KEGG R01325; MetaNetX MNXR95386.
- D-threo-Isocitric acid ⇌ H2O + cis-Aconitate in the cytosol. isocitrate hydro-lyase (cis-aconitate-forming) (EC 4.2.1.3, 4.2.1.4), no gene assigned.
- D-erythro-Isocitric acid ⇌ H2O + cis-Aconitate in the cytosol. isocitrate hydro-lyase (cis-aconitate-forming) (EC 4.2.1.3, 4.2.1.4), no gene assigned.
- Citrate ⇌ D-threo-Isocitric acid in the cytosol. citrate hydroxymutase (EC 4.2.1.3, 4.2.1.4), no gene assigned.
- NADP + D-threo-Isocitric acid → CO2 + 2-Oxoglutarate + NADPH in the cytosol. Isocitrate:NADP+ oxidoreductase (decarboxylating) (EC 1.1.1.42), encoded by NZ_CP016211_1_8034820_8033525.
- Citrate ⇌ D-erythro-Isocitric acid in the cytosol. citrate hydroxymutase (EC 4.2.1.3, 4.2.1.4), no gene assigned.
- NADP + D-erythro-Isocitric acid → CO2 + 2-Oxoglutarate + NADPH in the cytosol. Isocitrate:NADP+ oxidoreductase (decarboxylating) (EC 1.1.1.42), encoded by NZ_CP016211_1_8034820_8033525.
- L-Malate ⇌ H2O + Fumarate in the cytosol. (S)-malate hydro-lyase (fumarate-forming) (EC 4.2.1.2), encoded by NZ_CP016211_1_11113102_11111726 or NZ_CP016211_1_14365891_14364290 or NZ_CP016211_1_1559109_1557739. KEGG R01082; MetaNetX MNXR99705.
- Fumarate + Menaquinol 8 → Succinate + Menaquinone 8 in the cytosol. fumarate reductase (EC 1.3.5.1), encoded by NZ_CP016211_1_10595290_10594667 or NZ_CP016211_1_7375714_7374044.
- Succinate + Ubiquinone-8 → Fumarate + Ubiquinol-8 in the cytosol. fumarate reductase complex (i.e. FRD, involved in anaerobic respiration, repressed in aerobic respiration) (EC 1.3.5.1), encoded by NZ_CP016211_1_10595290_10594667 or NZ_CP016211_1_7375714_7374044.
- Fumarate + 2-Demethylmenaquinol 8 → Succinate + 2-Demethylmenaquinone 8 in the cytosol. fumarate reductase (EC 1.3.5.1), encoded by NZ_CP016211_1_10595290_10594667 or NZ_CP016211_1_7375714_7374044.
- Succinate + Ubiquinone-6 → Fumarate + Ubiquinol-6 in the cytosol. Succinic dehydrogenase (EC 1.3.5.1), encoded by NZ_CP016211_1_10595290_10594667 or NZ_CP016211_1_7375714_7374044.
- Fumarate [cytosol] + mql7 [extracellular space] ⇌ Succinate [cytosol] + Menaquinone 7 [extracellular space]. succinate dehydrogenase (menaquinol 7:0 proton) (EC 1.3.5.1), encoded by NZ_CP016211_1_10595290_10594667 or NZ_CP016211_1_7375714_7374044.
- Fumarate [cytosol] + methymenaquinol 7 [extracellular space] → Succinate [cytosol] + methylmenaquinone 7 [extracellular space]. succinate dehydrogenase (methylmenaquinol 7: 0proton) (EC 1.3.5.1), encoded by NZ_CP016211_1_10595290_10594667 or NZ_CP016211_1_7375714_7374044.
- L-Malate + Menaquinone 8 → Oxaloacetate + Menaquinol 8 in the cytosol. Malate dehydrogenase (menaquinone 8 as acceptor) (EC 1.1.5.4, 1.1.3.3), no gene assigned.
- L-Malate + Ubiquinone-8 → Oxaloacetate + Ubiquinol-8 in the cytosol. FAD-dependent malate dehydrogenase (EC 1.1.5.4, 1.1.3.3), no gene assigned.
- L-Malate + Menaquinone6 → Oxaloacetate + Menaquinol6 in the cytosol. MDH4 (EC 1.1.5.4, 1.1.3.3), no gene assigned.

Subsystem: TCA cycle VI (Helicobacter)